Organism: Canis familiaris

Inferred computationally, by protein orthology, from the curated human pathway; names of forms and residue numbers follow that pathway's proteins.

Steps, following the curated links (steps without a link are placed after those that make their inputs):

Step 1. ethanol + NAD+ => acetaldehyde + NADH + H+
Reaction: NAD + EtOH -> CH3CHO + H+ + NADH
Takes place in: cytosol
Catalyst: alcohol dehydrogenase complex, alcohol dehydrogenase (NAD+) activity (EC 1.1.1.1)
Where:
  EtOH = ethanol
  CH3CHO = acetaldehyde
  alcohol dehydrogenase complex = any of ADH1A:2Zn2+ dimer, alcohol dehydrogenase 1 (class I), alpha/beta dimer, ADH4:2Zn2+ dimer
  ADH1A:2Zn2+ dimer = complex of 4 Zn2+, 2 LOC100856533
  alcohol dehydrogenase 1 (class I), alpha/beta dimer = complex of 2 Zn2+, 2 LOC100856533
  ADH4:2Zn2+ dimer = complex of 4 Zn2+, 2 ADH4
References, PMID: 10441588, 270680, 6395883, 1985938, 1755855, 8074657, 4748759, 9982, 427099, 10697413, 4504607
Next: step 2

Step 2. acetaldehyde + NAD+ => acetate + NADH + H+ [cytosolic]
Reaction: CH3CHO + NAD + H2O -> CH3COO- + H+ + NADH
Takes place in: cytosol
Catalyst: ALDH1A1 tetramer, aldehyde dehydrogenase (NAD+) activity (EC 1.2.1.3)
Where:
  CH3COO- = acetic acid
  ALDH1A1 tetramer = complex of 4 ALDH1A1
References, PMID: 224930, 10631996
Next: step 3

Step 3. acetate + CoA + ATP => acetyl-CoA + AMP + pyrophosphate [cytosolic]
Reaction: CH3COO- + ATP + CoA-SH -> Ac-CoA + PPi + AMP
Takes place in: cytosol
Catalyst: ACSS2, acetyl-CoA synthetase activity (EC 6.2.1.1)
Where:
  CoA-SH = coenzyme A(4-)
  Ac-CoA = acetyl-CoA(4-)
References, PMID: 10843999
Leads on, in another pathway, to: PPA1 hydrolyzes pyrophosphate to orthophosphate

Step 4. acetaldehyde + NAD+ => acetate + NADH + H+ [mitochondrial]
Reaction: H2O + CH3CHO + NAD -> H+ + CH3COO- + NADH
Takes place in: mitochondrial matrix
Catalyst: ALDH2 tetramer, aldehyde dehydrogenase (NAD+) activity (EC 1.2.1.3)
Where:
  ALDH2 tetramer = complex of 4 ALDH2
References, PMID: 4065146, 10631996, 18196
Next: step 5

Step 5. acetate + CoA + ATP => acetyl-CoA + AMP + pyrophosphate [mitochondrial]
Reaction: ATP + CoA + CH3COO- -> Ac-CoA + PPi + AMP
Takes place in: mitochondrial matrix
Catalyst: ACSS1, acetyl-CoA synthetase activity (EC 6.2.1.1)
Where:
  CoA = coenzyme A(4-)
References, PMID: 16788062

Step 6. ALDH1B1 tetramer oxidises CH3CHO to CH3COOH
Reaction: H2O + CH3CHO + NAD -> H+ + CH3COO- + NADH
Takes place in: mitochondrial matrix
Catalyst: ALDH1B1 tetramer, aldehyde dehydrogenase (NAD+) activity (EC 1.2.1.3)
Where:
  ALDH1B1 tetramer = complex of 4 ALDH1B1
References, PMID: 20616185

Step 7. ADH5 oxidises S-HMGSH to S-FGSH
Reaction: S-HMGSH + NAD -> S-FGSH + H+ + NADH
Takes place in: cytosol
Catalyst: ADH5:2xZn2+ dimer, S-(hydroxymethyl)glutathione dehydrogenase [NAD(P)+] activity (EC 1.1.1.284)
Where:
  S-HMGSH = S-(hydroxymethyl)glutathione
  S-FGSH = S-formylglutathione
  ADH5:2xZn2+ dimer = complex of 2 ADH5:2xZn2+
  ADH5:2xZn2+ = complex of 2 Zn2+, ADH5
References, PMID: 3365377, 3278908

Genes (8): ACSS1, ACSS2, ADH4, ADH5, ALDH1A1, ALDH1B1, ALDH2, LOC100856533

Pathway: Ethanol oxidation
Reactome R-CFA-71384; GO: ethanol catabolic process (GO:0006068)

Parent pathway: Phase I - Functionalization of compounds

References, PMID: 224930, 3893466, 18110463, 10441588, 2729894, 9982, 17567461